# Carbon fixation pathways in prokaryotes - Fusobacterium watanabei
KEGG pathway fwt00720
Organism: Fusobacterium watanabei (Prokaryotes > Bacteria > Fusobacteriota > Fusobacterium)
The steps and any description are KEGG's general ones. This genome's genes are matched to them by orthology.
Only part of this genome's gene assignments is listed here.
Class: Metabolism > Energy metabolism

[Phosphate acetyltransferase-acetate kinase pathway, acetyl-CoA => acetate (module M00579, complete in this genome)]
1) Acetyl-CoA <=> Acetyl phosphate. Acetyl-CoA + Orthophosphate <=> CoA + Acetyl phosphate (R00230, EC 2.3.1.8). Catalysed by phosphate acetyltransferase: pta (CCUG74246_05580).
2) Acetyl phosphate <=> Acetate. ATP + Acetate <=> ADP + Acetyl phosphate (R00315, EC 2.7.2.1). Catalysed by acetate kinase: ackA (CCUG74246_05585).

[Further reactions]
* Acetyl-CoA => Malonyl-CoA. ATP + Acetyl-CoA + HCO3- <=> ADP + Orthophosphate + Malonyl-CoA (R00742, EC 6.4.1.2). Catalysed by acetyl-CoA carboxylase carboxyl transferase subunit beta: accD (CCUG74246_09235).
* Acetoacetyl-CoA => Acetyl-CoA. 2 Acetyl-CoA <=> CoA + Acetoacetyl-CoA (R00238, EC 2.3.1.9). Catalysed by acetyl-CoA C-acetyltransferase: paaJ (CCUG74246_08870).
* Pyruvate => Phosphoenolpyruvate. ATP + Pyruvate + Orthophosphate <=> AMP + Phosphoenolpyruvate + Diphosphate (R00206, EC 2.7.9.1). Catalysed by pyruvate, orthophosphate dikinase: ppdK (CCUG74246_06955).
* Formate + Tetrahydrofolate => 10-Formyltetrahydrofolate. Tetrahydrofolate + Formate + ATP <=> ADP + Orthophosphate + 10-Formyltetrahydrofolate (R00943, EC 6.3.4.3). Catalysed by formate--tetrahydrofolate ligase: fhs (CCUG74246_02230).
* 10-Formyltetrahydrofolate => 5,10-Methenyltetrahydrofolate. 5,10-Methenyltetrahydrofolate + H2O <=> 10-Formyltetrahydrofolate + H+ (R01655, EC 3.5.4.9). Catalysed by methylenetetrahydrofolate dehydrogenase (NADP+) / methenyltetrahydrofolate cyclohydrolase: folD (CCUG74246_03790); methenyltetrahydrofolate cyclohydrolase: ftcD (CCUG74246_06700).
* 5,10-Methenyltetrahydrofolate => 5,10-Methylenetetrahydrofolate. 5,10-Methylenetetrahydrofolate + NADP+ <=> 5,10-Methenyltetrahydrofolate + NADPH (R01220, EC 1.5.1.5). Catalysed by methylenetetrahydrofolate dehydrogenase (NADP+) / methenyltetrahydrofolate cyclohydrolase: folD.

[Modules complete in this genome]
* Phosphate acetyltransferase-acetate kinase pathway, acetyl-CoA => acetate (M00579)
